Organism: Gordonia crocea. Proteins placed by automatic annotation (unreviewed entries).

Other members. Genes: acuC (nbrc107697_21850, A0A7I9UZ15)

Pathway: acetoin degradation (ketone degradation) in Gordonia crocea.
